Heme O biosynthesis in Mycolicibacterium diernhoferi

Class: Porphyrin-containing compound metabolism. Proteins placed by automatic annotation (unreviewed entries).

Sub-pathway: heme O from protoheme
Step 1 of 1: heme o synthase (EC 2.5.1.141). Genes: ctaB (CRI78_03995, A0A1Q4HJ59)
  heme b + (2E,6E)-farnesyl diphosphate + H2O = Fe(II)-heme o + diphosphate [RHEA:28070]
